Glutamate metabolism in Photobacterium sanctipauli A 394
Subsystem of EMBL GEMs Photobacterium sanctipauli A 394, a genome-scale metabolic model of Photobacterium sanctipauli A 394. It holds 4 reactions and 7 genes.
The model file names no subsystems; reactions are grouped by the subsystem or pathway that their identifiers have in BiGG, VMH, KEGG or MetaCyc, so a group may be only a fragment of its pathway.

1. Glutaminase, EC 6.3.5.5
   L-Glutamine + H2O => L-Glutamate + Ammonium  (cytosol)
   Genes: WP_036818169.1 or WP_036818314.1 or WP_036818739.1

2. Glutamate dehydrogenase  NAD, EC 1.4.1.4
   L-Glutamate + H2O + NAD+ => 2-Oxoglutarate + H+ + NADH + Ammonium  (cytosol)
   Genes: WP_051902387.1

3. Glutamate synthase (NADPH), EC 1.4.1.13
   2-Oxoglutarate + L-Glutamine + H+ + NADPH => 2 L-Glutamate + NADP+  (cytosol)
   Genes: WP_036830877.1 and WP_051902684.1

4. Glutaminase, EC 6.3.5.5
   L-Glutamine + H2O => L-Glutamate + Ammonium  (periplasm)
   Genes: WP_036818314.1 or WP_036832019.1